Pyridoxine 5'-phosphate biosynthesis in Streptomyces parvus

Class: Cofactor biosynthesis. Proteins placed by automatic annotation (unreviewed entries).

Sub-pathway: pyridoxine 5'-phosphate from D-erythrose 4-phosphate
Step 3 of 5: phosphoserine transaminase (EC 2.6.1.52). Genes: serC (FY004_20630, A0A5D4J368)
  O-phospho-L-serine + 2-oxoglutarate = 3-phosphooxypyruvate + L-glutamate [RHEA:14329]
  4-(phosphooxy)-L-threonine + 2-oxoglutarate = (R)-3-hydroxy-2-oxo-4-phosphooxybutanoate + L-glutamate [RHEA:16573]
